Pathway: Terpenoid backbone biosynthesis - Telmatherina bonti
KEGG pathway tbt00900
Organism: Telmatherina bonti
Projected from a reference pathway through KEGG orthologs, so not all of it need apply to this organism.
Only part of this genome's gene assignments is listed here.
Class: Metabolism > Metabolism of terpenoids and polyketides

Reactions:
(R)-Mevalonate => (R)-5-Phosphomevalonate. ATP + (R)-Mevalonate <=> ADP + (R)-5-Phosphomevalonate (R02245, EC 2.7.1.36). Catalysed by mevalonate kinase: mvk (306764369).
Dimethylallyl diphosphate + Isopentenyl diphosphate => Geranyl diphosphate. Dimethylallyl diphosphate + Isopentenyl diphosphate <=> Diphosphate + Geranyl diphosphate (R01658, EC 2.5.1.1). Catalysed by geranylgeranyl diphosphate synthase, type III: ggps1 (306761999).
Geranyl diphosphate + Isopentenyl diphosphate => trans,trans-Farnesyl diphosphate. Geranyl diphosphate + Isopentenyl diphosphate <=> Diphosphate + trans,trans-Farnesyl diphosphate (R02003, EC 2.5.1.10). Catalysed by geranylgeranyl diphosphate synthase, type III: ggps1.
trans,trans-Farnesyl diphosphate + Isopentenyl diphosphate => Geranylgeranyl diphosphate. trans,trans-Farnesyl diphosphate + Isopentenyl diphosphate <=> Diphosphate + Geranylgeranyl diphosphate (R02061, EC 2.5.1.29). Catalysed by geranylgeranyl diphosphate synthase, type III: ggps1.
